One subsystem of EMBL GEMs Streptomyces clavuligerus F613 1, a genome-scale metabolic model of Streptomyces clavuligerus F613 1: 20 reactions and 20 genes.
The model file names no subsystems; reactions are grouped by the subsystem or pathway that their identifiers have in BiGG, VMH, KEGG or MetaCyc, so a group may be only a fragment of its pathway.

reaction | equation | compartment | EC | gene rule | PMID
3-hydroxyisobutyryl-CoA hydrolase | H2O + (S)-3-Hydroxyisobutyryl-CoA -> Coenzyme A + H+ + 3-Hydroxy-2-methylpropanoate | cytosol | 3.1.2.4 | - | -
3-hydroxyisobutyrate dehydrogenase | Nicotinamide adenine dinucleotide + 3-Hydroxy-2-methylpropanoate -> H+ + Nicotinamide adenine dinucleotide - reduced + (S)-Methylmalonate semialdehyde | cytosol | 1.1.1.35 | WP_003956338.1 | -
Acetolactate synthase | H+ + 2 Pyruvate -> (S)-2-Acetolactate + CO2 | cytosol | 2.2.1.6 | CRV15_RS07530 [WP_003952509_1] or (ilvN [WP_003957828_1] and CRV15_RS06390 [WP_003961947_1]) | -
Ketol-acid reductoisomerase (2,3-dihydroxy-3-methylbutanoate) | (R)-2,3-Dihydroxy-3-methylbutanoate + Nicotinamide adenine dinucleotide phosphate <-> (S)-2-Acetolactate + H+ + Nicotinamide adenine dinucleotide phosphate - reduced | cytosol | 1.1.1.86 | ilvC [WP_003957827_1] | -
Acyl CoA dehydrogenase  isobutyryl CoA | O2 + 2 Isobutyryl-CoA -> 2 H2O + 2 2-Methylprop-2-enoyl-CoA | cytosol | 1.3.99.2 | CRV15_RS18750 [WP_003960572_1] | -
Dihydroxy-acid dehydratase (2,3-dihydroxy-3-methylbutanoate) | (R)-2,3-Dihydroxy-3-methylbutanoate -> 3-Methyl-2-oxobutanoate + H2O | cytosol | 4.2.1.9 | araD [WP_003960030_1] or ilvD [WP_003960811_1] | -
2-isopropylmalate synthase | 3-Methyl-2-oxobutanoate + Acetyl-CoA + H2O -> 3-Carboxy-3-hydroxy-4-methylpentanoate + Coenzyme A + H+ | cytosol | 2.3.3.13 | cimA [WP_003958902_1] or WP_003960418.1 or CRV15_RS34135 [WP_003963561_1] | -
2-isopropylmalate hydratase | 2-Isopropylmaleate + H2O <-> 3-Carboxy-3-hydroxy-4-methylpentanoate | cytosol | 4.2.1.33 | leuD [WP_003957631_1] and leuC [WP_003957632_1] | -
Valine dehydrogenase | H2O + Nicotinamide adenine dinucleotide + L-Valine <-> 3-Methyl-2-oxobutanoate + H+ + Nicotinamide adenine dinucleotide - reduced + Ammonium | cytosol | 1.4.1.23, 1.4.1.9 | CRV15_RS12955 [WP_003954980_1] | -
Valine transaminase | 2-Oxoglutarate + L-Valine <-> 3-Methyl-2-oxobutanoate + L-Glutamate | cytosol | 2.6.1.6 | CRV15_RS06275 [WP_003957802_1] or CRV15_RS24370 [WP_003959774_1] | -
Isoleucine transaminase | 2-Oxoglutarate + L-Isoleucine <-> (S)-3-Methyl-2-oxopentanoate + L-Glutamate | cytosol | 2.6.1.42 | CRV15_RS06275 [WP_003957802_1] or CRV15_RS24370 [WP_003959774_1] | -
Leucine transaminase | 2-Oxoglutarate + L-Leucine <-> 4-Methyl-2-oxopentanoate + L-Glutamate | cytosol | 2.6.1.67 | CRV15_RS06275 [WP_003957802_1] or CRV15_RS24370 [WP_003959774_1] | -
L leucine dehydrogenase | H2O + L-Leucine + Nicotinamide adenine dinucleotide <-> 4-Methyl-2-oxopentanoate + H+ + Nicotinamide adenine dinucleotide - reduced + Ammonium | cytosol | 1.4.1.9 | CRV15_RS12955 [WP_003954980_1] | -
3-isopropylmalate dehydrogenase | 3-Carboxy-2-hydroxy-4-methylpentanoate + Nicotinamide adenine dinucleotide -> 3-Carboxy-4-methyl-2-oxopentanoate + H+ + Nicotinamide adenine dinucleotide - reduced | cytosol | 1.1.1.85 | CRV15_RS06280 [WP_003957803_1] or CRV15_RS00435 [WP_009998185_1] | -
2-Oxo-4-methyl-3-carboxypentanoate decarboxylation | 3-Carboxy-4-methyl-2-oxopentanoate + H+ -> 4-Methyl-2-oxopentanoate + CO2 | cytosol | 1.1.1.85 | none (spontaneous) | -
3-isopropylmalate dehydratase | 3-Carboxy-2-hydroxy-4-methylpentanoate <-> 2-Isopropylmaleate + H2O | cytosol | 4.2.1.33 | leuD [WP_003957631_1] and leuC [WP_003957632_1] | -
L-threonine deaminase | L-Threonine -> 2-Oxobutanoate + Ammonium | cytosol | 4.3.1.19 | ilvA [WP_003954883_1] or CRV15_RS33240 [WP_003963434_1] | -
2-aceto-2-hydroxybutanoate synthase | 2-Oxobutanoate + H+ + Pyruvate -> (S)-2-Aceto-2-hydroxybutanoate + CO2 | cytosol | 2.2.1.6 | CRV15_RS07530 [WP_003952509_1] | -
Ketol-acid reductoisomerase (2-Acetolactate) | (S)-2-Aceto-2-hydroxybutanoate + H+ + Nicotinamide adenine dinucleotide phosphate - reduced <-> (R)-2,3-Dihydroxy-3-methylpentanoate + Nicotinamide adenine dinucleotide phosphate | cytosol | 1.1.1.86 | ilvC [WP_003957827_1] | -
Dihydroxy-acid dehydratase (2,3-dihydroxy-3-methylpentanoate) | (R)-2,3-Dihydroxy-3-methylpentanoate -> (S)-3-Methyl-2-oxopentanoate + H2O | cytosol | 4.2.1.9 | araD [WP_003960030_1] or ilvD [WP_003960811_1] | -

Subsystem: Valine, leucine, and isoleucine metabolism